Organism: Glarea lozoyensis ATCC 20868. Proteins placed by automatic annotation (unreviewed entries).

Sub-pathway: (S)-allantoin from urate
Step 1 of 3: factor independent urate hydroxylase (EC 1.7.3.3). Genes: GLAREA_06901 (S3E698)
  urate + O2 + H2O = 5-hydroxyisourate + H2O2 [RHEA:21368]

Pathway: urate degradation (purine metabolism) in Glarea lozoyensis ATCC 20868.
